Pathway: beta-Alanine metabolism - Owenweeksia hongkongensis
KEGG pathway oho00410
Organism: Owenweeksia hongkongensis (Prokaryotes > Bacteria > Bacteroidota > Owenweeksia)
Genes are placed on KEGG's reference pathway by orthology. The organism may not use every step.
Class: Metabolism > Metabolism of other amino acids

Reactions
- beta-Alanine <=> 3-Oxopropanoate. beta-Alanine + 2-Oxoglutarate <=> 3-Oxopropanoate + L-Glutamate (R00908, EC 2.6.1.19). Catalysed by 4-aminobutyrate aminotransferase / (S)-3-amino-2-methylpropionate transaminase / 5-aminovalerate transaminase: Oweho_2527.
- beta-Alanine => Pantothenate. ATP + (R)-Pantoate + beta-Alanine <=> AMP + Diphosphate + Pantothenate (R02473, EC 6.3.2.1). Catalysed by pantoate--beta-alanine ligase: Oweho_2688.
- L-Aspartate => beta-Alanine. L-Aspartate <=> beta-Alanine + CO2 (R00489, EC 4.1.1.11). Catalysed by aspartate 1-decarboxylase: Oweho_2687; tyrosine decarboxylase / aspartate 1-decarboxylase: Oweho_0805.
- 3-Aminopropanal => beta-Alanine. 3-Aminopropanal + NAD+ + H2O <=> beta-Alanine + NADH + H+ (R00904, EC 1.2.1.3). Catalysed by aldehyde dehydrogenase (NAD+): Oweho_2057.
- 4-Aminobutyraldehyde => 4-Aminobutanoate. 4-Aminobutyraldehyde + NAD+ + H2O <=> 4-Aminobutanoate + NADH + H+ (R02549, EC 1.2.1.3). Catalysed by aldehyde dehydrogenase (NAD+): Oweho_2057.
